Organism: Fervidobacterium pennivorans DSM 9078, genome GCF_000235405.2 (Thermotogota); 8 of 15 orthologous groups of one pathway present.

- FabD, Malonyl CoA-acyl carrier protein transacylase (COG0331; EC 2.3.1.39): FERPE_RS04370 (WP_014451442.1, 304 aa)
- FabH, 3-oxoacyl-[acyl-carrier-protein] synthase III (COG0332; EC 2.3.1.41;EC 2.3.1.180): FERPE_RS03125 (WP_014451229.1, 327 aa)
- FabG, 3-oxoacyl-[acyl-carrier-protein] reductase (COG1028; EC 1.1.1.100): FERPE_RS01080 (WP_014450840.1, 239 aa), FERPE_RS02395 (WP_014451089.1, 245 aa), FERPE_RS04360 (WP_014451440.1, 238 aa), FERPE_RS05240 (WP_014451613.1, 326 aa), FERPE_RS07245 (WP_014451984.1, 214 aa)
- FabA, 3-hydroxymyristoyl/3-hydroxydecanoyl-[acyl carrier protein] dehydratase (COG0764; EC 4.2.1.59): FERPE_RS04380 (WP_052312844.1, 166 aa)
- FabB, 3-oxoacyl-[acyl-carrier-protein] synthase (COG0304; EC 2.3.1.41): FERPE_RS04385 (WP_014451445.1, 411 aa)
- PaaJ, Acetyl-CoA acetyltransferase (COG0183; EC 2.3.1.9): FERPE_RS01070 (WP_014450838.1, 400 aa)
- CaiA, Acyl-CoA dehydrogenase (COG1960; EC 1.3.99.-): FERPE_RS03470 (WP_014451283.1, 380 aa), FERPE_RS05685 (WP_014451699.1, 379 aa)
- AcpP, Acyl carrier protein (COG0236): FERPE_RS04395 (WP_211204755.1, 78 aa), FERPE_RS07450 (WP_014452023.1, 83 aa)
Not found in this genome: AccA (COG0825), AccB (COG0511), AccC (COG0439), AccD (COG0777), FabI (COG0623), FadB (COG1250), CaiD (COG1024)

Pathway or system: Fatty acids biosynthesis.
